Zpz_sc00020.1.g00110.1.sm.mk targets
Zoysia pacifica, PlantRegMap

Method: promoter motif matches that lie in conserved elements or pass the FunTFBS conservation filter

Targets with a functional binding site (FunTFBS) (20):
Zpz_sc00060.1.g00200.1.sm.mkhc, Zpz_sc00062.1.g00150.1.am.mkhc, Zpz_sc00243.1.g00220.1.sm.mk, Zpz_sc00301.1.g00060.1.sm.mk, Zpz_sc00363.1.g00050.1.sm.mk, Zpz_sc00609.1.g00280.1.am.mk, Zpz_sc00694.1.g00010.1.sm.mkhc, Zpz_sc00717.1.g00340.1.am.mk, Zpz_sc00867.1.g00220.1.sm.mk, Zpz_sc00982.1.g00020.1.sm.mk, Zpz_sc01029.1.g00130.1.am.mkhc, Zpz_sc01489.1.g00030.1.am.mk, Zpz_sc01680.1.g00140.1.am.mk, Zpz_sc01720.1.g00040.1.sm.mk, Zpz_sc01824.1.g00190.1.am.mkhc, Zpz_sc01827.1.g00120.1.sm.mk, Zpz_sc01860.1.g00140.1.am.mk, Zpz_sc02882.1.g00030.1.sm.mk, Zpz_sc03349.1.g00020.1.am.mk, Zpz_sc04046.1.g00070.1.am.mk

Targets with a motif in a conserved element (81):
Zpz_sc00001.1.g01430.1.am.mk, Zpz_sc00001.1.g01440.1.am.mk, Zpz_sc00012.1.g00260.1.am.mk, Zpz_sc00012.1.g00800.1.am.mk, Zpz_sc00020.1.g00790.1.am.mk, Zpz_sc00036.1.g00660.1.sm.mk, Zpz_sc00047.1.g00570.1.am.mk, Zpz_sc00069.1.g00030.1.am.mk, Zpz_sc00069.1.g00080.1.es.mkhc, Zpz_sc00088.1.g00570.1.sm.mkhc, Zpz_sc00111.1.g00570.1.am.mk, Zpz_sc00113.1.g00720.1.am.mk, Zpz_sc00123.1.g00020.1.am.mk, Zpz_sc00157.1.g00610.1.sm.mk, Zpz_sc00161.1.g00160.1.am.mkhc, Zpz_sc00176.1.g00110.1.am.mk, Zpz_sc00184.1.g00160.1.am.mk, Zpz_sc00192.1.g00360.1.sm.mkhc, Zpz_sc00206.1.g00490.1.am.mk, Zpz_sc00238.1.g00480.1.sm.mkhc, Zpz_sc00246.1.g00550.1.sm.mk, Zpz_sc00268.1.g00080.1.sm.mkhc, Zpz_sc00281.1.g00030.1.am.mk, Zpz_sc00288.1.g00020.1.sm.mk, Zpz_sc00389.1.g00270.1.am.mk,
Zpz_sc00396.1.g00010.1.am.mk, Zpz_sc00398.1.g00290.1.sm.mk, Zpz_sc00445.1.g00150.1.sm.mkhc, Zpz_sc00486.1.g00070.1.sm.mkhc, Zpz_sc00488.1.g00070.1.sm.mkhc, Zpz_sc00515.1.g00020.1.am.mk, Zpz_sc00560.1.g00290.1.sm.mk, Zpz_sc00633.1.g00280.1.am.mk, Zpz_sc00658.1.g00070.1.am.mk, Zpz_sc00684.1.g00070.1.am.mk, Zpz_sc00697.1.g00120.1.sm.mkhc, Zpz_sc00760.1.g00190.1.es.mkhc, Zpz_sc00801.1.g00080.1.am.mk, Zpz_sc00820.1.g00130.1.am.mk, Zpz_sc00820.1.g00140.1.am.mk, Zpz_sc00865.1.g00090.1.sm.mk, Zpz_sc00900.1.g00250.1.sm.mkhc, Zpz_sc00900.1.g00260.1.sm.mkhc, Zpz_sc00956.1.g00100.1.sm.mkhc, Zpz_sc00970.1.g00170.1.sm.mkhc, Zpz_sc00972.1.g00040.1.sm.mk, Zpz_sc00978.1.g00100.1.am.mk, Zpz_sc01146.1.g00190.1.am.mk, Zpz_sc01146.1.g00200.1.sm.mkhc, Zpz_sc01197.1.g00090.1.sm.mk,
Zpz_sc01248.1.g00250.1.sm.mk, Zpz_sc01305.1.g00200.1.am.mk, Zpz_sc01411.1.g00160.1.sm.mkhc, Zpz_sc01446.1.g00060.1.am.mk, Zpz_sc01455.1.g00110.1.sm.mkhc, Zpz_sc01455.1.g00120.1.sm.mk, Zpz_sc01552.1.g00150.1.es.mkhc, Zpz_sc01602.1.g00050.1.am.mkhc, Zpz_sc01808.1.g00020.1.am.mk, Zpz_sc01838.1.g00040.1.am.mk, Zpz_sc01843.1.g00040.1.am.mk, Zpz_sc02013.1.g00130.1.sm.mk, Zpz_sc02040.1.g00070.1.sm.mkhc, Zpz_sc02144.1.g00140.1.sm.mk, Zpz_sc02161.1.g00020.1.am.mk, Zpz_sc02220.1.g00090.1.am.mk, Zpz_sc02312.1.g00030.1.sm.mk, Zpz_sc02459.1.g00090.1.am.mk, Zpz_sc02520.1.g00020.1.am.mk, Zpz_sc02689.1.g00040.1.am.mk, Zpz_sc02814.1.g00010.1.es.mkhc, Zpz_sc02851.1.g00090.1.sm.mk, Zpz_sc02996.1.g00080.1.am.mk, Zpz_sc02996.1.g00090.1.am.mk, Zpz_sc03061.1.g00020.1.am.mk,
Zpz_sc03086.1.g00030.1.am.mk, Zpz_sc03529.1.g00030.1.sm.mk, Zpz_sc03734.1.g00010.1.am.mk, Zpz_sc03894.1.g00030.1.am.mk, Zpz_sc04471.1.g00030.1.am.mkhc, Zpz_sc04860.1.g00010.1.am.mk
